Organism: Tsukamurella paurometabola DSM 20162. Proteins placed by automatic annotation (unreviewed entries).

Sub-pathway: heme O from protoheme
Step 1 of 1: heme o synthase (EC 2.5.1.141). Genes: ctaB (Tpau_2521, D5URS0)
  heme b + (2E,6E)-farnesyl diphosphate + H2O = Fe(II)-heme o + diphosphate [RHEA:28070]

Pathway: heme O biosynthesis (porphyrin-containing compound metabolism) in Tsukamurella paurometabola DSM 20162.
